Hopanoid biosynthesis in Actinacidiphila rubida

Class: Secondary metabolite biosynthesis. Proteins placed by automatic annotation (unreviewed entries).

Other members. Genes: SAMN05216267_104737 (A0A1H8T3L4)
